Adenosylcobalamin biosynthesis in Meridianimarinicoccus aquatilis

Class: Cofactor biosynthesis. Proteins placed by automatic annotation (unreviewed entries).

Sub-pathway: cob(II)yrinate a,c-diamide from precorrin-2 (aerobic route)
Step 9 of 10: hydrogenobyrinic acid a,c-diamide synthase (glutamine-hydrolyzing) (EC 6.3.5.9). Genes: cobB (E2L05_00090, A0A4R6B4G5)
  hydrogenobyrinate + 2 L-glutamine + 2 ATP + 2 H2O = hydrogenobyrinate a,c-diamide + 2 L-glutamate + 2 ADP + 2 phosphate + 2 H(+) [RHEA:12544]

Sub-pathway: cob(II)yrinate a,c-diamide from sirohydrochlorin (anaerobic route)
Step 6 of 10: cobalt-precorrin-5B (C(1))-methyltransferase (EC 2.1.1.195). Genes: cbiD (E2L05_00080, A0A4R6B5V2)
  Co-precorrin-5B + S-adenosyl-L-methionine = Co-precorrin-6A + S-adenosyl-L-homocysteine [RHEA:26285]

Sub-pathway: adenosylcobalamin from cob(II)yrinate a,c-diamide
Step 2 of 7: corrinoid adenosyltransferase (EC 2.5.1.17). Genes: cobO (E2L05_19235, A0A4R6AQ39), E2L05_04995 (A0A4R6B230)
  2 cob(II)alamin + reduced [electron-transfer flavoprotein] + 2 ATP = 2 adenosylcob(III)alamin + 2 triphosphate + oxidized [electron-transfer flavoprotein] + 3 H(+) [RHEA:28671]
  2 cob(II)yrinate a,c diamide + reduced [electron-transfer flavoprotein] + 2 ATP = 2 adenosylcob(III)yrinate a,c-diamide + 2 triphosphate + oxidized [electron-transfer flavoprotein] + 3 H(+) [RHEA:11528]
Step 5 of 7: adenosylcobinamide-phosphate guanylyltransferase (EC 2.7.7.62); adenosylcobinamide kinase (EC 2.7.1.156). Genes: cobU (E2L05_00580, A0A4R6B5I3)
  adenosylcob(III)inamide phosphate + GTP + H(+) = adenosylcob(III)inamide-GDP + diphosphate [RHEA:22712]
  adenosylcob(III)inamide + GTP = adenosylcob(III)inamide phosphate + GDP + H(+) [RHEA:15765]
  adenosylcob(III)inamide + ATP = adenosylcob(III)inamide phosphate + ADP + H(+) [RHEA:15769]
Step 7 of 7: adenosylcobinamide-GDP ribazoletransferase (EC 2.7.8.26). Genes: cobS (E2L05_04155, A0A4R6B3C3)
  alpha-ribazole + adenosylcob(III)inamide-GDP = adenosylcob(III)alamin + GMP + H(+) [RHEA:16049]
  alpha-ribazole 5'-phosphate + adenosylcob(III)inamide-GDP = adenosylcob(III)alamin 5'-phosphate + GMP + H(+) [RHEA:23560]

Not placed at a step:
Member: threonine-phosphate decarboxylase (EC 4.1.1.81). Genes: E2L05_08270 (A0A4R6AXX1)
  O-phospho-L-threonine + H(+) = (R)-1-aminopropan-2-yl phosphate + CO2 [RHEA:11492]
Other members. Genes: cobQ (E2L05_12100, A0A4R6ATD8), cobM (E2L05_10335, A0A4R6AUI7), cbiE (E2L05_08235, A0A4R6AWI6), cobI (E2L05_08230, A0A4R6AXR6), cobD (E2L05_08275, A0A4R6B1K0), E2L05_08240 (A0A4R6B3B7), E2L05_00075 (A0A4R6B5Y6), cobJ (E2L05_08225, A0A4V3BC10)
